Organism: Epicoccum nigrum. Proteins placed by automatic annotation (unreviewed entries).

Other members. Genes: B5807_11620 (A0A1Y2LJ74), B5807_08057 (A0A1Y2LQJ1), B5807_08916 (A0A1Y2LSE2)

Pathway: oxidative phosphorylation (energy metabolism) in Epicoccum nigrum.
